MapMan bin: Protein translocation > mitochondrion > outer mitochondrion membrane TOM translocation system > component Tom22
Species: Zoysia japonica ssp. nagirizaki
Database: MapMan bin assignment (PLAZA 5.0)
Identifier: 23.2.1.4
Parent bin: Protein translocation > mitochondrion > outer mitochondrion membrane TOM translocation system

Genes assigned to this bin (1):
- Zjn_sc00015.1.g08050.1.am.mk
